L-arabinose degradation via L-ribulose in Trabulsiella guamensis ATCC 49490

Class: Carbohydrate degradation. Proteins placed by automatic annotation (unreviewed entries).

Sub-pathway: D-xylulose 5-phosphate from L-arabinose (bacterial route)
Step 1 of 3: L-arabinose isomerase (EC 5.3.1.4). Genes: araA (GTGU_01676, A0A085ABX1)
  beta-L-arabinopyranose = L-ribulose [RHEA:14821]
Step 2 of 3: ribulokinase (EC 2.7.1.16). Genes: araB (GTGU_01675, A0A085ABX0)
  D-ribulose + ATP = D-ribulose 5-phosphate + ADP + H(+) [RHEA:17601]
  L-ribulose + ATP = L-ribulose 5-phosphate + ADP + H(+) [RHEA:22072]
Step 3 of 3: L-ribulose-5-phosphate 4-epimerase (EC 5.1.3.4). Genes: araD (GTGU_01677, A0A085ABX2)
  L-ribulose 5-phosphate = D-xylulose 5-phosphate [RHEA:22368]
